Inositol phosphate metabolism - Niabella defluvii
KEGG pathway ndf00562
Organism: Niabella defluvii (Prokaryotes > Bacteria > Bacteroidota > Niabella)
The steps and any description are KEGG's general ones. This genome's genes are matched to them by orthology.
Only part of this genome's gene assignments is listed here.
Class: Metabolism > Carbohydrate metabolism

[Reactions]
* 1-Phosphatidyl-D-myo-inositol => Inositol 1-phosphate. 1-Phosphatidyl-D-myo-inositol + H2O <=> Inositol 1-phosphate + 1,2-Diacyl-sn-glycerol (R03332, EC 3.1.4.3). Catalysed by phospholipase C: KRR40_17545.
